Carbohydrate-active enzymes of one genome, by CAZy family (locus or protein name [GenBank protein]).
Glycoside Hydrolases (GH) in 54 proteins; GlycosylTransferases (GT) in 46 proteins; Carbohydrate Esterases (CE) in 5 proteins; Carbohydrate-Binding Modules (CBM) in 7 proteins

GH1
  ECOK1_4169 [ADE89293.1]
  ECOK1_3088 (AscB) [ADE88296.1]
  ECOK1_3288 (BglA) [ADE89191.1]
  ECOK1_1681 [ADE89337.1]
GH2
  ECOK1_1735 (UidA) [ADE89095.1]
  ECOK1_0336 (LacZ) [ADE91492.1]
  ECOK1_3508 (EbgA) [ADE90973.1]
GH3
  ECOK1_1215 (NagZ) [ADE91024.1]
  ECOK1_2363 (BglX) [ADE92923.1]
GH4
  ECOK1_4632 (MelA) [ADE90567.1]
  ECOK1_1854 (ChbF) [ADE89319.1]
GH8
  ECOK1_3972 (BcsZ) [ADE91309.1]
GH13
  ECOK1_4018 (MalS) [ADE92765.1]
  ECOK1_1524 [ADE89798.1]
  ECOK1_2045 (AmyA) [ADE90034.1]
  ECOK1_4756 (TreC) [ADE92055.1]
GH19
  ECOK1_2805 [ADE91382.1]
GH23
  ECOK1_1339 (MltE) [ADE88855.1]
  ECOK1_2903 [ADE91657.1]
  ECOK1_4962 (SlT) [ADE89085.1]
  ECOK1_3352 (MltC) [ADE90862.1]
GH23+CBM50+CBM50
  ECOK1_0213 (MltD) [ADE92754.1]
GH24
  ECOK1_1437 [ADE88859.1]
  ECOK1_2115 [ADE89249.1]
  ECOK1_1273 [ADE91804.1]
  ECOK1_4911 [ADE88396.1]
  ECOK1_0540 [ADE92578.1]
GH25
  ECOK1_2332 [ADE89278.1]
GH31
  ECOK1_4106 (YicI) [ADE89185.1]
GH33
  ECOK1_0683 [ADE88188.1]
GH36
  ECOK1_1088 [ADE88990.1]
GH37
  ECOK1_3959 [ADE90245.1]
  ECOK1_1348 (TreA) [ADE89690.1]
GH58
  ECOK1_2807 [ADE90020.1]
  ECOK1_2632 [ADE92784.1]
GH63
  ECOK1_3512 [ADE88281.1]
GH65
  ECOK1_1531 [ADE90812.1]
GH73
  ECOK1_4017 (BaX) [ADE92759.1]
  ECOK1_1189 (FlgJ) [ADE89099.1]
GH77
  ECOK1_3831 (MalQ) [ADE89245.1]
GH102
  ECOK1_3189 (MltA) [ADE92033.1]
GH103
  ECOK1_3073 (MltB) [ADE92901.1]
GH104
  ECOK1_3001 [ADE92395.1]
  ECOK1_0950 [ADE88479.1]
  ECOK1_2654 [ADE90086.1]
GH108
  ECOK1_2581 [ADE90157.1]
GH186
  ECOK1_1155 (MdoG) [ADE91468.1]
  ECOK1_1588 [ADE88513.1]
GHnc
  ECOK1_1204 [ADE91869.1]
GT1
  ECOK1_1111 [ADE90342.1]
GT2
  ECOK1_4066 [ADE90399.1]
  ECOK1_1076 (PgaC) [ADE90456.1]
  ECOK1_3974 (BcsA) [ADE89698.1]
  ECOK1_1156 (MdoH) [ADE89883.1]
  ECOK1_0344 [ADE90735.1]
  ECOK1_2199 [ADE89584.1]
  ECOK1_4058 [ADE91086.1]
  ECOK1_2490 (ArnC) [ADE90453.1]
  ECOK1_2287 (WcaA) [ADE90619.1]
  ECOK1_2283 (WcaE) [ADE90914.1]
  ECOK1_2262 [ADE88550.1]
  ECOK1_2263 [ADE92801.1]
GT4
  ECOK1_2272 (WcaL) [ADE92089.1]
  ECOK1_2260 [ADE92608.1]
  ECOK1_4072 (RfaG) [ADE88873.1]
  ECOK1_2261 [ADE91992.1]
  ECOK1_2278 (WcaI) [ADE88893.1]
GT5
  ECOK1_3854 (GlgA) [ADE91934.1]
GT8
  ECOK1_4070 (RfaI) [ADE88840.1]
  ECOK1_4067 (RfaJ) [ADE91660.1]
  ECOK1_4069 (RfaJ) [ADE89653.1]
GT9
  ECOK1_4073 (RfaQ) [ADE88178.1]
  ECOK1_4064 (RfaC) [ADE92254.1]
  ECOK1_4063 (RfaF) [ADE90424.1]
GT19
  ECOK1_0183 (LpxB) [ADE89035.1]
GT20
  ECOK1_2012 (OtsA) [ADE88919.1]
GT26
  ECOK1_4241 [ADE92745.1]
GT28
  ECOK1_0091 (MurG) [ADE92268.1]
GT30
  ECOK1_4074 (WaaA) [ADE92921.1]
GT35
  ECOK1_3853 (GlgP) [ADE92727.1]
  ECOK1_3832 (MalP) [ADE88239.1]
GT38
  ECOK1_3365 (NeuS) [ADE88284.1]
GT51
  ECOK1_2867 (PbpC) [ADE92915.1]
  ECOK1_0151 (MrcB) [ADE92517.1]
  ECOK1_3628 (MtgA) [ADE88703.1]
  ECOK1_3809 (MrcA) [ADE88581.1]
GT56
  ECOK1_4239 (WecF) [ADE88782.1]
GT83
  ECOK1_2493 (ArnT) [ADE88586.1]
GT107+GT107
  ECOK1_3363 [ADE89661.1]
GT119
  ECOK1_0090 (FtsW) [ADE92878.1]
  ECOK1_0644 (MrdB) [ADE89329.1]
GT120
  ECOK1_4240 (WzyE) [ADE88453.1]
GT121
  ECOK1_4065 [ADE89362.1]
GT131
  ECOK1_2264 (fragment) [ADE89668.1]
GTnc
  ECOK1_2285 (WcaC) [ADE91811.1]
CE4+GH153
  ECOK1_1077 (PgaB) [ADE89759.1]
CE8
  ECOK1_0774 [ADE91061.1]
CE9
  ECOK1_0677 (NagA) [ADE91636.1]
  ECOK1_3559 (NagA) [ADE92510.1]
CE11
  ECOK1_0097 (LpxC) [ADE89036.1]
CBM5+CBM5+CBM5+CBM5+CBM5+GH18
  ECOK1_3757 (ChiA) [ADE92888.1]
CBM34+GH13
  ECOK1_0383 (MalZ) [ADE91294.1]
CBM48+GH13
  ECOK1_3857 (GlgB) [ADE90289.1]
  ECOK1_3856 (GlgX) [ADE90903.1]
CBM50
  ECOK1_3031 [ADE91093.1]
  ECOK1_3251 [ADE91481.1]

Name of this entry: Escherichia coli IHE3034.